Organism: Azospirillum thermophilum. Proteins placed by automatic annotation (unreviewed entries).

Sub-pathway: thiamine phosphate from 4-amino-2-methyl-5-diphosphomethylpyrimidine and 4-methyl-5-(2-phosphoethyl)-thiazole
Step 1 of 1: thiamine phosphate synthase (EC 2.5.1.3). Genes: thiE (DEW08_04605, A0A2S2CM05)
  2-[(2R,5Z)-2-carboxy-4-methylthiazol-5(2H)-ylidene]ethyl phosphate + 4-amino-2-methyl-5-(diphosphooxymethyl)pyrimidine + 2 H(+) = thiamine phosphate + CO2 + diphosphate [RHEA:47844]
  2-(2-carboxy-4-methylthiazol-5-yl)ethyl phosphate + 4-amino-2-methyl-5-(diphosphooxymethyl)pyrimidine + 2 H(+) = thiamine phosphate + CO2 + diphosphate [RHEA:47848]
  4-methyl-5-(2-phosphooxyethyl)-thiazole + 4-amino-2-methyl-5-(diphosphooxymethyl)pyrimidine + H(+) = thiamine phosphate + diphosphate [RHEA:22328]

Sub-pathway: thiamine diphosphate from thiamine phosphate
Step 1 of 1: thiamine-phosphate kinase (EC 2.7.4.16). Genes: thiL (DEW08_12030, A0A2S2CQV2)
  thiamine phosphate + ATP = thiamine diphosphate + ADP [RHEA:15913]

Not placed at a step:
Member: thiazole synthase (EC 2.8.1.10). Genes: thiG (DEW08_09310, A0A2S2CPG0)
  [ThiS sulfur-carrier protein]-C-terminal-Gly-aminoethanethioate + 2-iminoacetate + 1-deoxy-D-xylulose 5-phosphate = [ThiS sulfur-carrier protein]-C-terminal Gly-Gly + 2-[(2R,5Z)-2-carboxy-4-methylthiazol-5(2H)-ylidene]ethyl phosphate + 2 H2O + H(+) [RHEA:26297]
Member: aminopyrimidine aminohydrolase (EC 3.5.99.2). Genes: tenA (DEW08_27585, A0A2S2CZE8)
  4-amino-5-aminomethyl-2-methylpyrimidine + H2O = 4-amino-5-hydroxymethyl-2-methylpyrimidine + NH4(+) [RHEA:31799]
  thiamine + H2O = 5-(2-hydroxyethyl)-4-methylthiazole + 4-amino-5-hydroxymethyl-2-methylpyrimidine + H(+) [RHEA:17509]
Other members. Genes: thiO (DEW08_09320, A0A2S2CPQ1), thiD (DEW08_23810, A0A2S2CXP5)

Pathway: thiamine diphosphate biosynthesis (cofactor biosynthesis) in Azospirillum thermophilum.
